# Redox homeostasis > chloroplast redox homeostasis > Y-type thioredoxin

Organism: Cyanidioschyzon merolae
Source: MapMan bin assignment (Mercator4 X4, Ensembl Plants 39)

Genes assigned to this bin (1):
- CMS271C

Identifier: 10.5.8
Parent bin: Redox homeostasis > chloroplast redox homeostasis
